# Cysteine and methionine metabolism - Streptomyces fodineus
KEGG pathway spun00270
Organism: Streptomyces fodineus (Prokaryotes > Bacteria > Actinomycetota > Streptomyces)
Genes are placed on KEGG's reference pathway by orthology. The organism may not use every step.
Class: Metabolism > Amino acid metabolism

Cysteine and methionine are sulfur-containing amino acids. Cysteine is synthesized from serine through different pathways in different organism groups. In bacteria and plants, cysteine is converted from serine (via acetylserine) by transfer of hydrogen sulfide. In animals, methionine-derived homocysteine is used as sulfur source and its condensation product with serine (cystathionine) is converted to cysteine. Cysteine is metabolized to pyruvate in multiple routes. Methionine is an essential amino acid, which animals cannot synthesize. In bacteria and plants, methionine is synthesized from aspartate. S-Adenosylmethionine (SAM), synthesized from methionine and ATP, is a methyl group donor in many important transfer reactions including DNA methylation for regulation of gene expression. SAM may also be used to regenerate methionine in the methionine salvage pathway.

## Cysteine biosynthesis, homocysteine + serine => cysteine (module M00338, complete in this genome)
(1) L-Serine + L-Homocysteine => L-Cystathionine. L-Serine + L-Homocysteine <=> L-Cystathionine + H2O (R01290, EC 4.2.1.22). Catalysed by cystathionine beta-synthase: BFF78_24940.
(2) L-Cystathionine <=> L-Cysteine. L-Cystathionine + H2O <=> L-Cysteine + Ammonia + 2-Oxobutanoate (R01001, EC 4.4.1.1). Catalysed by cystathionine gamma-lyase: BFF78_21435.

## Methionine biosynthesis, aspartate => homoserine => methionine (module M00017, partly present)
(1) L-Aspartate => 4-Phospho-L-aspartate. ATP + L-Aspartate <=> ADP + 4-Phospho-L-aspartate (R00480, EC 2.7.2.4). Catalysed by aspartate kinase: BFF78_19920.
(2) 4-Phospho-L-aspartate => L-Aspartate 4-semialdehyde. L-Aspartate 4-semialdehyde + Orthophosphate + NADP+ <=> 4-Phospho-L-aspartate + NADPH + H+ (R02291, EC 1.2.1.11). Catalysed by aspartate-semialdehyde dehydrogenase: BFF78_19915, BFF78_27625.
(3) L-Aspartate 4-semialdehyde <=> L-Homoserine. L-Homoserine + NAD+ <=> L-Aspartate 4-semialdehyde + NADH + H+ (R01773, EC 1.1.1.3). Catalysed by homoserine dehydrogenase: BFF78_14345. Alternatively: L-Homoserine + NADP+ <=> L-Aspartate 4-semialdehyde + NADPH + H+ (R01775, EC 1.1.1.3). Catalysed by homoserine dehydrogenase: BFF78_14345.
(4) L-Homoserine <=> O-Succinyl-L-homoserine. Reaction R01777. No gene is listed for this step.
(5) O-Succinyl-L-homoserine => L-Cystathionine. O-Succinyl-L-homoserine + L-Cysteine <=> L-Cystathionine + Succinate (R03260, EC 2.5.1.48). Catalysed by cystathionine gamma-synthase: BFF78_16280.
(6) From the product of step 3: L-Homoserine => O-Phospho-L-homoserine. ATP + L-Homoserine <=> ADP + O-Phospho-L-homoserine (R01771, EC 2.7.1.39). Catalysed by homoserine kinase: BFF78_14335.
(7) O-Phospho-L-homoserine => L-Cystathionine. Reaction R13363. No gene is listed for this step.
(8) L-Cystathionine => L-Homocysteine. L-Cystathionine + H2O <=> L-Homocysteine + Ammonia + Pyruvate (R01286, EC 4.4.1.13). Catalysed by cysteine-S-conjugate beta-lyase: BFF78_03465.
(9) L-Homocysteine => L-Methionine. 5-Methyltetrahydrofolate + L-Homocysteine <=> Tetrahydrofolate + L-Methionine (R00946, EC 2.1.1.13). Catalysed by 5-methyltetrahydrofolate--homocysteine methyltransferase: BFF78_33240. Alternatively: 5-Methyltetrahydropteroyltri-L-glutamate + L-Homocysteine <=> Tetrahydropteroyltri-L-glutamate + L-Methionine (R04405, EC 2.1.1.14). Catalysed by 5-methyltetrahydropteroyltriglutamate--homocysteine methyltransferase: BFF78_40385.

## Methionine degradation (module M00035, partly present)
(1) L-Methionine => S-Adenosyl-L-methionine. Orthophosphate + Diphosphate + S-Adenosyl-L-methionine <=> ATP + L-Methionine + H2O (R00177, EC 2.5.1.6). Catalysed by S-adenosylmethionine synthetase: BFF78_19405, BFF78_34215.
(2) S-Adenosyl-L-methionine => S-Adenosyl-L-homocysteine. Reaction R04858. No gene is listed for this step.
(3) S-Adenosyl-L-homocysteine => L-Homocysteine. S-Adenosyl-L-homocysteine + H2O <=> Adenosine + L-Homocysteine (R00192, EC 3.13.2.1). Catalysed by adenosylhomocysteinase: BFF78_25360.
(4) L-Serine + L-Homocysteine => L-Cystathionine. Reaction R01290 (BFF78_24940), as in step 1 of module M00338.

## Further reactions
S-Adenosylmethioninamine => 5'-Methylthioadenosine. S-Adenosylmethioninamine + Putrescine <=> 5'-Methylthioadenosine + Spermidine (R01920, EC 2.5.1.16). Catalysed by spermidine synthase: BFF78_20085.
5'-Methylthioadenosine => S-Methyl-5-thio-D-ribose 1-phosphate. 5'-Methylthioadenosine + Orthophosphate <=> Adenine + S-Methyl-5-thio-D-ribose 1-phosphate (R01402, EC 2.4.2.28). Catalysed by 5'-methylthioadenosine phosphorylase: BFF78_24405; purine-nucleoside/S-methyl-5'-thioadenosine phosphorylase / adenosine deaminase: BFF78_30770.
S-Methyl-5-thio-D-ribose 1-phosphate <=> S-Methyl-5-thio-D-ribulose 1-phosphate (R04420, EC 5.3.1.23). Catalysed by methylthioribose-1-phosphate isomerase: BFF78_25425.
O-Acetyl-L-serine + Hydrogen sulfide => L-Cysteine. O-Acetyl-L-serine + Hydrogen sulfide <=> L-Cysteine + Acetate (R00897, EC 2.5.1.47). Catalysed by cysteine synthase: BFF78_37110.
L-Methionine => Methanethiol. L-Methionine + H2O <=> Methanethiol + Ammonia + 2-Oxobutanoate (R00654, EC 4.4.1.11). Catalysed by methionine-gamma-lyase: BFF78_35305.
5'-Methylthioadenosine => 5'-S-Methyl-5'-thioinosine. 5'-Methylthioadenosine + H2O <=> 5'-S-Methyl-5'-thioinosine + Ammonia (R09660, EC 3.5.4.31). Catalysed by 5-methylthioadenosine/S-adenosylhomocysteine deaminase: BFF78_31305.
S-Inosyl-L-homocysteine => S-Adenosyl-L-homocysteine. S-Adenosyl-L-homocysteine + H2O <=> S-Inosyl-L-homocysteine + Ammonia (R00193, EC 3.5.4.28). Catalysed by 5-methylthioadenosine/S-adenosylhomocysteine deaminase: BFF78_31305.
O-Acetyl-L-homoserine => L-Homocysteine. O-Acetyl-L-homoserine + Thiosulfate + Thioredoxin + H+ <=> L-Homocysteine + Sulfite + Thioredoxin disulfide + Acetate (R02026). Catalysed by cystathionine gamma-synthase: BFF78_16280.
O-Acetyl-L-homoserine => L-Cystathionine. O-Acetyl-L-homoserine + L-Cysteine <=> L-Cystathionine + Acetate (R03217, EC 2.5.1.48). Catalysed by cystathionine gamma-synthase: BFF78_16280.
O-Succinyl-L-homoserine => 2-Oxobutanoate. O-Succinyl-L-homoserine + H2O <=> 2-Oxobutanoate + Succinate + Ammonia (R00999, EC 2.5.1.48). Catalysed by cystathionine gamma-synthase: BFF78_16280.
2-Oxobutanoate <=> (S)-2-Aminobutanoate. (S)-2-Aminobutanoate + 2-Oxoglutarate <=> 2-Oxobutanoate + L-Glutamate (R10991, EC 2.6.1.42). Catalysed by branched-chain amino acid aminotransferase: BFF78_13475, BFF78_33855.
(S)-2-Aminobutanoate => gamma-L-Glutamyl-L-2-aminobutyrate. ATP + L-Glutamate + (S)-2-Aminobutanoate <=> ADP + Orthophosphate + gamma-L-Glutamyl-L-2-aminobutyrate (R10993, EC 6.3.2.2). Catalysed by glutamate---cysteine ligase: BFF78_04710.
O-Succinyl-L-homoserine => L-Homocysteine. O-Succinyl-L-homoserine + Hydrogen sulfide <=> L-Homocysteine + Succinate (R01288, EC 2.5.1.48). Catalysed by cystathionine gamma-synthase: BFF78_16280.
L-Cysteine <=> Pyruvate. L-Cysteine + H2O <=> Hydrogen sulfide + Pyruvate + Ammonia (R00782, EC 4.4.1.1, 4.4.1.13, 4.4.1.28). Catalysed by cystathionine gamma-lyase: BFF78_21435; cysteine-S-conjugate beta-lyase: BFF78_03465; L-cysteine desulfidase: BFF78_37110.
3-Sulfino-L-alanine => 3-Sulfinylpyruvate. 3-Sulfino-L-alanine + 2-Oxoglutarate <=> 3-Sulfinylpyruvate + L-Glutamate (R02619, EC 2.6.1.1). Catalysed by aspartate aminotransferase: BFF78_17605.
Mercaptopyruvate => Pyruvate. Mercaptopyruvate + Thioredoxin <=> Hydrogen sulfide + Pyruvate + Thioredoxin disulfide (R03105, EC 2.8.1.2). Catalysed by thiosulfate/3-mercaptopyruvate sulfurtransferase: BFF78_11905, BFF78_22840.
L-Cysteine <=> Mercaptopyruvate. L-Cysteine + 2-Oxoglutarate <=> Mercaptopyruvate + Glutamate (R00896, EC 2.6.1.1). Catalysed by aspartate aminotransferase: BFF78_17605.
L-Cysteate <=> 3-Sulfopyruvate. L-Cysteate + 2-Oxoglutarate <=> 3-Sulfopyruvate + L-Glutamate (R02433, EC 2.6.1.1). Catalysed by aspartate aminotransferase: BFF78_17605.
L-Cysteate => HSO3- + Pyruvate. L-Cysteate + H2O <=> Pyruvate + HSO3- + Ammonia (R07634, EC 4.4.1.25). Catalysed by L-cysteate sulfo-lyase: BFF78_04225.
L-Cystine => Thiocysteine. L-Cystine + H2O <=> Pyruvate + Ammonia + Thiocysteine (R02408, EC 4.4.1.1, 4.4.1.13). Catalysed by cystathionine gamma-lyase: BFF78_21435; cysteine-S-conjugate beta-lyase: BFF78_03465.
L-Serine => Dehydroalanine. L-Serine <=> Dehydroalanine + H2O (R00590, EC 4.3.1.17). Catalysed by L-serine dehydratase: BFF78_13750, BFF78_40685.
O-Phospho-L-serine <=> 3-Phosphonooxypyruvate. O-Phospho-L-serine + 2-Oxoglutarate <=> 3-Phosphonooxypyruvate + L-Glutamate (R04173, EC 2.6.1.52). Catalysed by phosphoserine aminotransferase: BFF78_23675.
3-Phosphonooxypyruvate <=> 3-Phospho-D-glycerate. 3-Phospho-D-glycerate + NAD+ <=> 3-Phosphonooxypyruvate + NADH + H+ (R01513, EC 1.1.1.95). Catalysed by D-3-phosphoglycerate dehydrogenase / 2-oxoglutarate reductase: BFF78_13515.
O-Phospho-L-serine => L-Cysteine. O-Phospho-L-serine + Hydrogen sulfide <=> L-Cysteine + Orthophosphate (R07274, EC 2.5.1.47). Catalysed by cysteine synthase: BFF78_37110.
(2R)-3-Sulfolactate <=> 3-Sulfopyruvate. (2R)-3-Sulfolactate + NAD+ <=> 3-Sulfopyruvate + NADH + H+ (R07136, EC 1.1.1.37). Catalysed by malate dehydrogenase: BFF78_16855.
D-Cysteate + H2O <=> Pyruvate + HSO3- + Ammonia (R13759). Catalysed by L-cysteate sulfo-lyase: BFF78_04225.

## Compounds on the reference map, across all species
S-Adenosyl-L-methionine; S-Adenosyl-L-homocysteine; Pyruvate; L-Alanine; L-Aspartate; Glutathione; Sulfate; L-Serine; L-Methionine; Sulfite; L-Cysteine; 2-Oxobutanoate; L-Homocysteine; 5'-Methylthioadenosine; 3-Phospho-D-glycerate; L-Homoserine; Hydrogen sulfide; Methanethiol; L-Aspartate 4-semialdehyde; L-Cystine; L-Cysteate; 3-Sulfino-L-alanine; D-Cysteine; Mercaptopyruvate; O-Acetyl-L-serine; O-Phospho-L-serine; O-Acetyl-L-homoserine; O-Phospho-L-homoserine; O-Succinyl-L-homoserine; S-Adenosylmethioninamine; 4-Methylthio-2-oxobutanoic acid; 1-Aminocyclopropane-1-carboxylate; L-Homocystine; Thiocysteine; Dehydroalanine; L-Cystathionine; (S)-2-Aminobutanoate; L-Methionine S-oxide; 4-Phospho-L-aspartate; 5-Methylthio-D-ribose; N-Formylmethionine; 3-Phosphonooxypyruvate; S-Inosyl-L-homocysteine; S-Ribosyl-L-homocysteine; S-Methyl-5-thio-D-ribose 1-phosphate; S-Methyl-5-thio-D-ribulose 1-phosphate; Nicotianamine; Aminoacyl-L-methionine; S-Glutathionyl-L-cysteine; 3-Sulfinylpyruvate; 3-Sulfopyruvate; 3-Mercaptolactate; S-Sulfo-L-cysteine; Ethylene; 3-(Methylthio)propanoate; Sulfur dioxide; 1-Deoxy-D-xylulose 5-phosphate; HSO3-; (S)-3-Sulfolactate; (2R)-3-Sulfolactate; 1,2-Dihydroxy-5-(methylthio)pent-1-en-3-one; 2,3-Diketo-5-methylthiopentyl-1-phosphate; 2-Hydroxy-3-keto-5-methylthiopentenyl-1-phosphate; N-Acyl-L-homoserine lactone; 5'-S-Methyl-5'-thioinosine; gamma-L-Glutamyl-L-2-aminobutyrate; Ophthalmate; S-Methyl-1-thio-D-xylulose 5-phosphate

## Modules complete in this genome
Cysteine biosynthesis, homocysteine + serine => cysteine (M00338)

## Related pathways
Glycolysis / Gluconeogenesis; Alanine, aspartate and glutamate metabolism; Glycine, serine and threonine metabolism; Valine, leucine and isoleucine biosynthesis; Taurine and hypotaurine metabolism; Glutathione metabolism; Pyruvate metabolism; Propanoate metabolism; Pantothenate and CoA biosynthesis; Terpenoid backbone biosynthesis; Sulfur metabolism
